L-isoleucine biosynthesis in Rickettsia australis str. Cutlack

Class: Amino-acid biosynthesis. Proteins placed by automatic annotation (unreviewed entries).

Sub-pathway: L-isoleucine from 2-oxobutanoate
Step 4 of 4: branched-chain-amino-acid transaminase (EC 2.6.1.42). Genes: ilvE (MC5_04885, H8K7M5)
  L-leucine + 2-oxoglutarate = 4-methyl-2-oxopentanoate + L-glutamate [RHEA:18321]
  L-valine + 2-oxoglutarate = 3-methyl-2-oxobutanoate + L-glutamate [RHEA:24813]
  L-isoleucine + 2-oxoglutarate = (S)-3-methyl-2-oxopentanoate + L-glutamate [RHEA:24801]
